Amino Acid Metabolism in Nocardiopsis lucentensis DSM 44048
Subsystem of EMBL GEMs Nocardiopsis lucentensis DSM 44048, a genome-scale metabolic model of Nocardiopsis lucentensis DSM 44048. It holds 3 reactions and 4 genes.
The model file names no subsystems; reactions are grouped by the subsystem or pathway that their identifiers have in BiGG, VMH, KEGG or MetaCyc, so a group may be only a fragment of its pathway.

1. L-alanine dehydrogenase (ALAD_L), EC 1.4.1.1
   L-Alanine + H2O + NAD+ => H+ + NADH + Ammonium + Pyruvate  (cytosol)
   Genes: WP_017598770.1

2. Ornithine transacetylase (ORNTAC), EC 2.3.1.35
   N2-Acetyl-L-ornithine + L-Glutamate <=> N-Acetyl-L-glutamate + Ornithine  (cytosol)
   Genes: WP_017597059.1 or WP_017599303.1

3. Phenylacetate-CoA ligase (indoleacetate) (PACCOAL3)
   ATP + CoA + Indole 3 acetate => AMP + Diphosphate + S-2-(indol-3-yl)acetyl-CoA  (cytosol)
   Genes: WP_026127942.1